Organism: Gordonia desulfuricans. Proteins placed by automatic annotation (unreviewed entries).

Sub-pathway: CO(2) and NH(3) from urea (urease route)
Step 1 of 1: urease (EC 3.5.1.5). Genes: ureB (GYA93_05285, A0A7K3LL52), ureC (GYA93_05290, A0A7K3LL73), ureA (GYA93_05280, A0A7K3LL82), ureB (GYA93_10880, A0A7K3LPA8), ureC (GYA93_10875, A0A7K3LPT8)
  urea + 2 H2O + H(+) = hydrogencarbonate + 2 NH4(+) [RHEA:20557]

Pathway: urea degradation (nitrogen metabolism) in Gordonia desulfuricans.
